Organism: Corynebacterium diphtheriae NCTC11397, genome GCF_001457455.1 (Actinomycetota); 10 of 12 orthologous groups of one pathway present.

- ArgJ, Glutamate N-acetyltransferase (ornithine transacetylase) (COG1364; EC 2.3.1.1;EC 2.3.1.35): AT687_RS05625 (WP_014316706.1, 386 aa)
  L-glutamate + acetyl-CoA = N-acetyl-L-glutamate + CoA + H(+); N(2)-acetyl-L-ornithine + L-glutamate = N-acetyl-L-glutamate + L-ornithine
- ArgB, N-acetylglutamate kinase (COG0548; EC 2.7.2.8): AT687_RS05630 (WP_014303346.1, 310 aa)
  N-acetyl-L-glutamate + ATP = N-acetyl-L-glutamyl 5-phosphate + ADP
- ArgC, N-acetyl-gamma-glutamylphosphate reductase (COG0002; EC 1.2.1.38): AT687_RS05620 (WP_041740673.1, 347 aa)
  N-acetyl-L-glutamate 5-semialdehyde + phosphate + NADP(+) = N-acetyl-L-glutamyl 5-phosphate + NADPH + H(+)
- ArgD, Acetylornithine aminotransferase (COG4992; EC 2.6.1.11;EC 2.6.1.17): AT687_RS05635 (WP_014303347.1, 413 aa)
  N(2)-acetyl-L-ornithine + 2-oxoglutarate = N-acetyl-L-glutamate 5-semialdehyde + L-glutamate; N-succinyl-(2S,6S)-2,6-diaminopimelate + 2-oxoglutarate = (S)-2-succinylamino-6-oxoheptanedioate + L-glutamate
- ArgE, Acetylornithine deacetylase (COG0624; EC 3.5.1.16): AT687_RS00355 (WP_014318449.1, 448 aa), AT687_RS04305 (WP_014318906.1, 365 aa), AT687_RS09810 (WP_014319369.1, 457 aa)
  N(2)-acetyl-L-ornithine + H2O = L-ornithine + acetate
- CarA, Carbamoylphosphate synthase small subunit (COG0505; EC 6.3.5.5): AT687_RS06445 (WP_014306933.1, 379 aa)
  hydrogencarbonate + L-glutamine + 2 ATP + H2O = carbamoyl phosphate + L-glutamate + 2 ADP + phosphate + 2 H(+)
- CarB, Carbamoylphosphate synthase large subunit (COG0458; EC 6.3.5.5): AT687_RS06440 (WP_014301953.1, 1118 aa)
  hydrogencarbonate + L-glutamine + 2 ATP + H2O = carbamoyl phosphate + L-glutamate + 2 ADP + phosphate + 2 H(+)
- ArgF, Ornithine carbamoyltransferase (COG0078; EC 2.1.3.3): AT687_RS05640 (WP_010934859.1, 319 aa)
  carbamoyl phosphate + L-ornithine = L-citrulline + phosphate + H(+)
- ArgG, Argininosuccinate synthase (COG0137; EC 6.3.4.5): AT687_RS05650 (WP_014301857.1, 399 aa)
  L-citrulline + L-aspartate + ATP = 2-(N(omega)-L-arginino)succinate + AMP + diphosphate + H(+)
- ArgH, Argininosuccinate lyase (COG0165; EC 4.3.2.1): AT687_RS05655 (WP_014308313.1, 477 aa)
  2-(N(omega)-L-arginino)succinate = fumarate + L-arginine
Not found in this genome: ArgA (COG1246), ArgD (COG0160)

Pathway or system: Arginine biosynthesis.
